One subsystem of KBase model GCF_000327485.1, a genome-scale metabolic model of Methanoregula formicica SMSP: 4 reactions and 5 genes.
The model file names no subsystems; reactions are grouped by the subsystem or pathway that their identifiers have in BiGG, VMH, KEGG or MetaCyc, so a group may be only a fragment of its pathway.

- ATP + L-Tyrosine + L-Cysteine + 1-deoxy-D-xylulose5-phosphate -> H2O + CO2 + PPi + AMP + L-Alanine + 2 H+ + 4-Methyl-5--2-phosphoethyl-thiazole + 4-Hydroxy-benzylalcohol in the cytosol. thiazole phosphate synthesis, encoded by METFOR_RS12000 and nifS [METFOR_RS11990] and METFOR_RS04775 and METFOR_RS03230.
- S-Adenosyl-L-methionine + 2 H+ + Cobalt-precorrin 2 <-> S-Adenosyl-homocysteine + Cobalt-precorrin 3 in the cytosol. Cobalt-precorrin-2 C(20)-methyltransferase (EC 2.1.1.151), encoded by METFOR_RS07285.
- H2O + NAD + AIR -> NADH + 2 Formate + 4 H+ + 4-Amino-5-phosphomethyl-2-methylpyrimidine in the cytosol. 4-amino-2-methyl-5-phosphomethylpyrimidine synthetase, no gene assigned.
- S-Adenosyl-L-methionine + 2-Demethylmenaquinone 8 -> S-Adenosyl-homocysteine + H+ + Menaquinone 8 in the cytosol. S-adenosylmethione:2-demethylmenaquinone methyltransferase, no gene assigned.

Subsystem: Cofactor and Prosthetic Group Biosynthesis